Ethanolamine degradation in Modestobacter italicus

Class: Amine and polyamine degradation. Proteins placed by automatic annotation (unreviewed entries).

Member: ethanolamine ammonia-lyase (EC 4.3.1.7). Genes: eutC (MODMU_3992, I4F182), eutB (MODMU_3993, I4F183)
  ethanolamine = acetaldehyde + NH4(+) [RHEA:15313]
